Organism: Beta vulgaris subsp. vulgaris
Source: MapMan bin assignment (MapMan store resource 534)

Genes assigned to this bin (2):
- bv7_158010_kchi
- bv7_175500_pqun

MapMan bin: External stimuli response > pathogen > defense mechanisms > WRKY33-dependent plant immunity > transcription factor (WRKY33)
Identifier: 26.9.3.3.1
Parent bin: External stimuli response > pathogen > defense mechanisms > WRKY33-dependent plant immunity
